Organism: Zestomonas carbonaria. Proteins placed by automatic annotation (unreviewed entries).

Sub-pathway: CoA from (R)-pantothenate
Step 1 of 5: pantothenate kinase (EC 2.7.1.33). Genes: coaX (PSEWESI4_03146, A0A7U7EPK7)
  (R)-pantothenate + ATP = (R)-4'-phosphopantothenate + ADP + H(+) [RHEA:16373]
Step 3 of 5: phosphopantothenoylcysteine decarboxylase (EC 4.1.1.36); phosphopantothenate--cysteine ligase (CTP) (EC 6.3.2.5). Genes: coaBC (PSEWESI4_00557, A0A7U7EKS6)
  N-[(R)-4-phosphopantothenoyl]-L-cysteine + H(+) = (R)-4'-phosphopantetheine + CO2 [RHEA:16793]
  (R)-4'-phosphopantothenate + L-cysteine + CTP = N-[(R)-4-phosphopantothenoyl]-L-cysteine + CMP + diphosphate + H(+) [RHEA:19397]
Step 4 of 5: pantetheine-phosphate adenylyltransferase (EC 2.7.7.3). Genes: coaD (PSEWESI4_00307, A0A7U7EK08)
  (R)-4'-phosphopantetheine + ATP + H(+) = 3'-dephospho-CoA + diphosphate [RHEA:19801]
Step 5 of 5: dephospho-CoA kinase (EC 2.7.1.24). Genes: coaE (PSEWESI4_02233, A0A7U7I951)
  3'-dephospho-CoA + ATP = ADP + CoA + H(+) [RHEA:18245]

Pathway: coenzyme A biosynthesis (cofactor biosynthesis) in Zestomonas carbonaria.
